FMN biosynthesis in Truepera radiovictrix DSM 17093

Class: Cofactor biosynthesis. Proteins placed by automatic annotation (unreviewed entries).

Sub-pathway: FMN from riboflavin (ATP route)
Step 1 of 1: riboflavin kinase (EC 2.7.1.26); FAD synthase (EC 2.7.7.2). Genes: Trad_1613 (D7CY93)
  riboflavin + ATP = FMN + ADP + H(+) [RHEA:14357]
  FMN + ATP + H(+) = FAD + diphosphate [RHEA:17237]
